Amino acid metabolism > biosynthesis > aspartate family > aspartate-derived amino acids > homoserine kinase
Brassica oleracea, MapMan bin assignment (PLAZA 5.0)

Identifier: 4.1.2.2.5
Parent bin: Amino acid metabolism > biosynthesis > aspartate family > aspartate-derived amino acids

Genes assigned to this bin (3):
- BolC9t54222H
- BolC3t18081H
- BolC7t41016H
